RNA processing > messenger ribonucleoparticle (mRNP) export
Eragrostis curvula, MapMan bin assignment (PLAZA 5.0)

Identifier: 16.10
Parent bin: RNA processing
Child terms with annotated genes: RNA processing > messenger ribonucleoparticle (mRNP) export > TREX/THO mRNP trafficking complex (23); RNA processing > messenger ribonucleoparticle (mRNP) export > TREX-2 mRNP trafficking complex (14); RNA processing > messenger ribonucleoparticle (mRNP) export > mRNP remodeling (4)

RNA processing > messenger ribonucleoparticle (mRNP) export > TREX/THO mRNP trafficking complex (23):
EJB05_07086 EJB05_07127 EJB05_08229 EJB05_08303 EJB05_13354 EJB05_15906 EJB05_15933 EJB05_17953 EJB05_19096 EJB05_20159 EJB05_20600 EJB05_32681 EJB05_33269 EJB05_33319 EJB05_36297 EJB05_40087 EJB05_42488 EJB05_42787 EJB05_48984 EJB05_49550 EJB05_49616 EJB05_51475 EJB05_55651

RNA processing > messenger ribonucleoparticle (mRNP) export > TREX-2 mRNP trafficking complex (14):
EJB05_06606 EJB05_10828 EJB05_11213 EJB05_11239 EJB05_18668 EJB05_22524 EJB05_27628 EJB05_30772 EJB05_32340 EJB05_35895 EJB05_42918 EJB05_48347 EJB05_48348 EJB05_48363

RNA processing > messenger ribonucleoparticle (mRNP) export > mRNP remodeling (4):
EJB05_48529 EJB05_20990 EJB05_07959 EJB05_10491
